# Ribosome biogenesis in eukaryotes - Halopseudomonas aestusnigri
KEGG pathway haes03008
Organism: Halopseudomonas aestusnigri (Prokaryotes > Bacteria > other Gammaproteobacteria > Halopseudomonas)
Derived from the reference map by orthology, which does not show that the pathway is active here.
Class: Genetic Information Processing > Translation

[Genes]
rnc (LO767_12065): ribonuclease III [K03685; EC 3.1.26.3]
orn (LO767_11625): oligoribonuclease [K13288; EC 3.1.-.-]
